Pathway: Folate biosynthesis - Sulfuritalea hydrogenivorans
KEGG pathway shd00790
Organism: Sulfuritalea hydrogenivorans (Prokaryotes > Bacteria > Betaproteobacteria > Sulfuritalea)
The steps and any description are KEGG's general ones. This genome's genes are matched to them by orthology.
Class: Metabolism > Metabolism of cofactors and vitamins

[Tetrahydrofolate biosynthesis, GTP => THF (module M00126, complete in this genome)]
Step 1: GTP => Formamidopyrimidine nucleoside triphosphate. GTP + H2O <=> Formamidopyrimidine nucleoside triphosphate (R00428, EC 3.5.4.16). Catalysed by GTP cyclohydrolase IB: SUTH_02690.
Step 2: Formamidopyrimidine nucleoside triphosphate => 2,5-Diaminopyrimidine nucleoside triphosphate. Formamidopyrimidine nucleoside triphosphate + H2O <=> 2,5-Diaminopyrimidine nucleoside triphosphate + Formate (R05046, EC 3.5.4.16). Catalysed by GTP cyclohydrolase IB: SUTH_02690.
Step 3: 2,5-Diaminopyrimidine nucleoside triphosphate <=> 2,5-Diamino-6-(5'-triphosphoryl-3',4'-trihydroxy-2'-oxopentyl)-amino-4-oxopyrimidine (R05048, EC 3.5.4.16). Catalysed by GTP cyclohydrolase IB: SUTH_02690.
Step 4: 2,5-Diamino-6-(5'-triphosphoryl-3',4'-trihydroxy-2'-oxopentyl)-amino-4-oxopyrimidine => 7,8-Dihydroneopterin 3'-triphosphate. 7,8-Dihydroneopterin 3'-triphosphate + H2O <=> 2,5-Diamino-6-(5'-triphosphoryl-3',4'-trihydroxy-2'-oxopentyl)-amino-4-oxopyrimidine (R04639, EC 3.5.4.16). Catalysed by GTP cyclohydrolase IB: SUTH_02690.
Step 5: 7,8-Dihydroneopterin 3'-triphosphate => Dihydroneopterin phosphate. 7,8-Dihydroneopterin 3'-triphosphate + H2O <=> Dihydroneopterin phosphate + Diphosphate (R04638, EC 3.6.1.67). Catalysed by dihydroneopterin triphosphate diphosphatase: ntpA (SUTH_00340).
Step 6: Dihydroneopterin phosphate => 7,8-Dihydroneopterin. Reaction R04621. No gene is listed for this step.
Step 7: 7,8-Dihydroneopterin => 6-(Hydroxymethyl)-7,8-dihydropterin. 7,8-Dihydroneopterin <=> Glycolaldehyde + 6-(Hydroxymethyl)-7,8-dihydropterin (R03504, EC 4.1.2.25). Catalysed by 7,8-dihydroneopterin aldolase/epimerase/oxygenase: folB (SUTH_03249).
Step 8: 6-(Hydroxymethyl)-7,8-dihydropterin => 6-Hydroxymethyl-7,8-dihydropterin diphosphate. ATP + 6-(Hydroxymethyl)-7,8-dihydropterin <=> AMP + 6-Hydroxymethyl-7,8-dihydropterin diphosphate (R03503, EC 2.7.6.3). Catalysed by 2-amino-4-hydroxy-6-hydroxymethyldihydropteridine diphosphokinase: SUTH_02752.
Step 9: From the product of step 7: 6-(Hydroxymethyl)-7,8-dihydropterin => Dihydropteroate. 6-(Hydroxymethyl)-7,8-dihydropterin + 4-Aminobenzoate <=> Dihydropteroate + H2O (R03066, EC 2.5.1.15). Catalysed by dihydropteroate synthase: SUTH_01347.
Step 10: From the product of step 8: 6-Hydroxymethyl-7,8-dihydropterin diphosphate => Dihydropteroate. 6-Hydroxymethyl-7,8-dihydropterin diphosphate + 4-Aminobenzoate <=> Diphosphate + Dihydropteroate (R03067, EC 2.5.1.15). Catalysed by dihydropteroate synthase: SUTH_01347.
Step 11: Dihydropteroate => Dihydrofolate. ATP + Dihydropteroate + L-Glutamate <=> ADP + Orthophosphate + Dihydrofolate (R02237, EC 6.3.2.12, 6.3.2.17). Catalysed by dihydrofolate synthase / folylpolyglutamate synthase: SUTH_01307.
Step 12: Dihydrofolate <=> Tetrahydrofolate. Tetrahydrofolate + NAD+ <=> Dihydrofolate + NADH + H+ (R00936, EC 1.5.1.3). Catalysed by dihydrofolate reductase: SUTH_03178. Alternatively: Tetrahydrofolate + NADP+ <=> Dihydrofolate + NADPH + H+ (R00939, EC 1.5.1.3). Catalysed by dihydrofolate reductase: SUTH_03178.

[PreQ1 biosynthesis, GTP => 7-Aminomethyl-7-deazaguanine (module M00988, complete in this genome)]
Step 1: GTP => Formamidopyrimidine nucleoside triphosphate. Reaction R00428 (SUTH_02690), as in step 1 of module M00126.
Step 2: Formamidopyrimidine nucleoside triphosphate => 2,5-Diaminopyrimidine nucleoside triphosphate. Reaction R05046 (SUTH_02690), as in step 2 of module M00126.
Step 3: 2,5-Diaminopyrimidine nucleoside triphosphate => 2,5-Diamino-6-(5'-triphosphoryl-3',4'-trihydroxy-2'-oxopentyl)-amino-4-oxopyrimidine. Reaction R05048 (SUTH_02690), as in step 3 of module M00126.
Step 4: 2,5-Diamino-6-(5'-triphosphoryl-3',4'-trihydroxy-2'-oxopentyl)-amino-4-oxopyrimidine => 7,8-Dihydroneopterin 3'-triphosphate. Reaction R04639 (SUTH_02690), as in step 4 of module M00126.
Step 5: 7,8-Dihydroneopterin 3'-triphosphate => 6-Carboxy-5,6,7,8-tetrahydropterin. 7,8-Dihydroneopterin 3'-triphosphate + H2O <=> 6-Carboxy-5,6,7,8-tetrahydropterin + Acetaldehyde + Triphosphate (R09959, EC 4.1.2.50). Catalysed by 6-pyruvoyltetrahydropterin/6-carboxytetrahydropterin synthase: SUTH_02378.
Step 6: 6-Carboxy-5,6,7,8-tetrahydropterin => 7-Carboxy-7-carbaguanine. 6-Carboxy-5,6,7,8-tetrahydropterin <=> 7-Carboxy-7-carbaguanine + Ammonia (R10002, EC 4.3.99.3). Catalysed by 7-carboxy-7-deazaguanine synthase: SUTH_03299.
Step 7: 7-Carboxy-7-carbaguanine => 7-Cyano-7-carbaguanine. 2 ATP + Ammonia + 7-Carboxy-7-carbaguanine <=> 2 AMP + 2 Diphosphate + 7-Cyano-7-carbaguanine (R09978, EC 6.3.4.20). Catalysed by 7-cyano-7-deazaguanine synthase: SUTH_03125.
Step 8: 7-Cyano-7-carbaguanine => 7-Aminomethyl-7-carbaguanine. 7-Aminomethyl-7-carbaguanine + 2 NADP+ <=> 7-Cyano-7-carbaguanine + 2 NADPH + 2 H+ (R07605, EC 1.7.1.13). Catalysed by 7-cyano-7-deazaguanine reductase: SUTH_01738.

[Molybdenum cofactor biosynthesis, GTP => molybdenum cofactor (module M00880, complete in this genome)]
Step 1: GTP => (8S)-3',8-Cyclo-7,8-dihydroguanosine 5'-triphosphate. GTP + S-Adenosyl-L-methionine + Reduced acceptor <=> (8S)-3',8-Cyclo-7,8-dihydroguanosine 5'-triphosphate + 5'-Deoxyadenosine + L-Methionine + Acceptor (R09394, EC 4.1.99.22). Catalysed by GTP 3',8-cyclase: moaA (SUTH_02159), SUTH_02779.
Step 2: (8S)-3',8-Cyclo-7,8-dihydroguanosine 5'-triphosphate => Precursor Z. (8S)-3',8-Cyclo-7,8-dihydroguanosine 5'-triphosphate + H2O <=> Precursor Z + Diphosphate (R11372, EC 4.6.1.17). Catalysed by cyclic pyranopterin monophosphate synthase: moaC (SUTH_00973).
Step 3: Precursor Z => Molybdopterin. Precursor Z + 2 Thiocarboxy-[sulfur-carrier protein] <=> Molybdopterin + 2 Sulfur-carrier protein (R09395, EC 2.8.1.12). Catalysed by molybdopterin synthase catalytic subunit: SUTH_02484.
Step 4: Molybdopterin => Adenylated molybdopterin. ATP + Molybdopterin <=> Diphosphate + Adenylated molybdopterin (R09726, EC 2.7.7.75). Catalysed by molybdopterin adenylyltransferase: mogA (SUTH_03164).
Step 5: Adenylated molybdopterin => Molybdoenzyme molybdenum cofactor. Adenylated molybdopterin + Molybdate <=> Molybdoenzyme molybdenum cofactor + AMP + H2O (R09735, EC 2.10.1.1). Catalysed by molybdopterin molybdotransferase: SUTH_02160, SUTH_02486.

[Further reactions]
- GTP => 2,5-Diamino-6-(5-phospho-D-ribosylamino)pyrimidin-4(3H)-one. GTP + 4 H2O <=> Formate + 2,5-Diamino-6-(5-phospho-D-ribosylamino)pyrimidin-4(3H)-one + 2 Orthophosphate (R00425, EC 3.5.4.25). Catalysed by 3,4-dihydroxy 2-butanone 4-phosphate synthase / GTP cyclohydrolase II: ribAB (SUTH_03461).
- 7,8-Dihydroneopterin 3'-triphosphate => 6-Pyruvoyltetrahydropterin. 7,8-Dihydroneopterin 3'-triphosphate <=> 6-Pyruvoyltetrahydropterin + Triphosphate (R04286, EC 4.2.3.12). Catalysed by 6-pyruvoyltetrahydropterin/6-carboxytetrahydropterin synthase: SUTH_02378.
- 7,8-Dihydroneopterin => 7,8-Dihydroxanthopterin. 7,8-Dihydroneopterin + Oxygen <=> 7,8-Dihydroxanthopterin + Formate + Glycolaldehyde (R11037, EC 1.13.11.81). Catalysed by 7,8-dihydroneopterin aldolase/epimerase/oxygenase: folB.
- 7,8-Dihydroneopterin <=> 7,8-Dihydromonapterin (R11073, EC 5.1.99.8). Catalysed by 7,8-dihydroneopterin aldolase/epimerase/oxygenase: folB.
- Dihydrofolate <=> Folate. Dihydrofolate + NAD+ <=> Folate + NADH + H+ (R02235, EC 1.5.1.3). Catalysed by dihydrofolate reductase: SUTH_03178.
- Folate => Tetrahydrofolate. Tetrahydrofolate + 2 NAD+ <=> Folate + 2 NADH + 2 H+ (R00937, EC 1.5.1.3). Catalysed by dihydrofolate reductase: SUTH_03178.
- Tetrahydrofolate <=> THF-L-glutamate. ATP + Tetrahydrofolate + L-Glutamate <=> ADP + Orthophosphate + THF-L-glutamate (R00942, EC 6.3.2.17). Catalysed by dihydrofolate synthase / folylpolyglutamate synthase: SUTH_01307.
- Folate => Tetrahydrofolate. Tetrahydrofolate + 2 NADP+ <=> Folate + 2 NADPH + 2 H+ (R00940, EC 1.5.1.3). Catalysed by dihydrofolate reductase: SUTH_03178.
- Dihydrofolate <=> Folate. Dihydrofolate + NADP+ <=> Folate + NADPH + H+ (R02236, EC 1.5.1.3). Catalysed by dihydrofolate reductase: SUTH_03178.
- 4a-Hydroxytetrahydrobiopterin => Dihydrobiopterin. 4a-Hydroxytetrahydrobiopterin <=> Dihydrobiopterin + H2O (R04734, EC 4.2.1.96). Catalysed by 4a-hydroxytetrahydrobiopterin dehydratase: SUTH_01284.
- 7,8-Dihydrobiopterin => Tetrahydrobiopterin. Tetrahydrobiopterin + NADP+ <=> 7,8-Dihydrobiopterin + NADPH + H+ (R11765, EC 1.5.1.3, 1.5.1.33). Catalysed by dihydrofolate reductase: SUTH_03178; pteridine reductase: SUTH_00188.
- Molybdoenzyme molybdenum cofactor => Guanylyl molybdenum cofactor. Molybdoenzyme molybdenum cofactor + GTP <=> Guanylyl molybdenum cofactor + Diphosphate (R11581, EC 2.7.7.77). Catalysed by molybdenum cofactor guanylyltransferase: SUTH_00198.
- Biopterin => Tetrahydrobiopterin. Tetrahydrobiopterin + 2 NADP+ <=> Biopterin + 2 NADPH + 2 H+ (R01812, EC 1.5.1.33). Catalysed by pteridine reductase: SUTH_00188.
- Biopterin => 7,8-Dihydrobiopterin. 7,8-Dihydrobiopterin + NADP+ <=> Biopterin + NADPH + H+ (R12644, EC 1.5.1.33). Catalysed by pteridine reductase: SUTH_00188.
- THF-polyglutamate <=> THF-polyglutamate. ATP + THF-polyglutamate(n) + L-Glutamate <=> ADP + Orthophosphate + THF-polyglutamate(n+1) (R04241, EC 6.3.2.17). Catalysed by dihydrofolate synthase / folylpolyglutamate synthase: SUTH_01307.

[Modules complete in this genome]
- Tetrahydrofolate biosynthesis, GTP => THF (M00126)
- Molybdenum cofactor biosynthesis, GTP => molybdenum cofactor (M00880)
- PreQ1 biosynthesis, GTP => 7-Aminomethyl-7-deazaguanine (M00988)
